One subsystem of 293424.4 (emmamglass/bacterialvaginosis_interactions), a genome-scale metabolic model of uncultured Gardnerella sp.: 7 reactions and 8 genes.
The model file names no subsystems; reactions are grouped by the subsystem or pathway that their identifiers have in BiGG, VMH, KEGG or MetaCyc, so a group may be only a fragment of its pathway.
The model names genes by KEGG entries, such as fpra:CG447_11805. These are probably homologs, not this organism's own genes.

1. S-Adenosyl-L-Methionine:Cobalt-Precorrin-5B (C1)-Methyltransferase, EC 2.1.1.195
   Cobalt-precorrin 5B + S-Adenosyl-L-methionine <=> S-Adenosyl-homocysteine + Cobalt-precorrin 6 + H+  (cytosol)
   Genes: fpra:CG447_11805 or pth:PTH_0951

2. Uroporphyrinogen Methyltransferase, EC 2.1.1.107
   UroporphyrinogenIII + 2 S-Adenosyl-L-methionine <=> Precorrin 2 + 2 S-Adenosyl-homocysteine + H+  (cytosol)
   Genes: clg:Calag_1153

3. Magnesium-protoporphyrin IX chelatase, EC 6.6.1.1
   Mg + Protoporphyrin + H2O + ATP <=> Mg-protoporphyrin IX + ADP + Phosphate + 3 H+  (cytosol)
   Genes: mka:MK0192 or cij:WG74_05010

4. Coproporphyrinogen-Iii:S-Adenosyl-L-Methionine Oxidoreductase(Decarboxylating), EC 1.3.98.3, 1.3.99.22
   CoproporphyrinogenIII + 2 S-Adenosyl-L-methionine <=> ProtoporphyrinogenIX + 2 5'-Deoxyadenosine + 2 CO2 + 2 L-Methionine  (cytosol)
   Genes: dfo:Dform_00671

5. (S)-4-Amino-5-oxopentanoate 4,5-aminomutase, EC 5.4.3.8
   L-Glutamate1-semialdehyde <=> 5-Aminolevulinate  (cytosol)
   Genes: ckp:ckrop_1905

6. Anaerobic Cobalt Chelatase, EC 4.99.1.3
   Co2+ + Sirohydrochlorin <=> Cobalt-precorrin 2 + 2 H+  (cytosol)
   Genes: kal:KALB_1452

7. Fe(II):oxygen oxidoreductase, EC 1.16.3.1
   4 Fe2+ + O2 + 4 H+ <=> 4 fe3 + 2 H2O  (cytosol)

Genes: fpra:CG447_11805, pth:PTH_0951, mka:MK0192, cij:WG74_05010, dfo:Dform_00671, clg:Calag_1153, ckp:ckrop_1905, kal:KALB_1452

Subsystem: Porphyrin and chlorophyll metabolism